Organism: Candidatus Borkfalkia ceftriaxoniphila. Proteins placed by automatic annotation (unreviewed entries).

Other members. Genes: efp (ESZ91_10200, A0A4Q2K7M1)

Pathway: polypeptide chain elongation (protein biosynthesis) in Candidatus Borkfalkia ceftriaxoniphila.
